Fatty acid biosynthesis - Ancylobacter pratisalsi
KEGG pathway apra00061
Organism: Ancylobacter pratisalsi (Prokaryotes > Bacteria > Alphaproteobacteria > Ancylobacter)
Projected from a reference pathway through KEGG orthologs, so not all of it need apply to this organism.
Class: Metabolism > Lipid metabolism

Fatty acid biosynthesis, elongation (module M00083, complete in this genome):
1. Acetyl-[acyl-carrier protein] + Malonyl-[acyl-carrier protein] => Acetoacetyl-[acp]. Acetyl-[acyl-carrier protein] + Malonyl-[acyl-carrier protein] <=> Acetoacetyl-[acp] + CO2 + Acyl-carrier protein (R04355, EC 2.3.1.179, 2.3.1.41). Catalysed by 3-oxoacyl-[acyl-carrier-protein] synthase I: fabB (G3A50_08045); 3-oxoacyl-[acyl-carrier-protein] synthase II: fabF (G3A50_01505), G3A50_04115, G3A50_04120.
2. Acetoacetyl-[acp] <=> (3R)-3-Hydroxybutanoyl-[acyl-carrier protein]. (3R)-3-Hydroxybutanoyl-[acyl-carrier protein] + NADP+ <=> Acetoacetyl-[acp] + NADPH + H+ (R04533, EC 1.1.1.100). Catalysed by 3-oxoacyl-[acyl-carrier protein] reductase: fabG (G3A50_01515), G3A50_03640, G3A50_04125, G3A50_04910, G3A50_07485, G3A50_13105, G3A50_19100, G3A50_21120.
3. (3R)-3-Hydroxybutanoyl-[acyl-carrier protein] <=> But-2-enoyl-[acyl-carrier protein]. (3R)-3-Hydroxybutanoyl-[acyl-carrier protein] <=> But-2-enoyl-[acyl-carrier protein] + H2O (R04428, EC 4.2.1.59). Catalysed by 3-hydroxyacyl-[acyl-carrier protein] dehydratase / trans-2-decenoyl-[acyl-carrier protein] isomerase: fabA (G3A50_08050); 3-hydroxyacyl-[acyl-carrier-protein] dehydratase: G3A50_04110, fabZ (G3A50_19690).
4. But-2-enoyl-[acyl-carrier protein] <=> Butyryl-[acp]. Butyryl-[acp] + NAD+ <=> But-2-enoyl-[acyl-carrier protein] + NADH + H+ (R04429, EC 1.3.1.9). Catalysed by enoyl-[acyl-carrier protein] reductase I: fabI (G3A50_08040), fabI (G3A50_08545). Alternatively: Butyryl-[acp] + NADP+ <=> But-2-enoyl-[acyl-carrier protein] + NADPH + H+ (R04430, EC 1.3.1.10). Catalysed by enoyl-[acyl-carrier protein] reductase I: fabI.
5. Butyryl-[acp] + Malonyl-[acyl-carrier protein] => 3-Oxohexanoyl-[acp]. Butyryl-[acp] + Malonyl-[acyl-carrier protein] <=> 3-Oxohexanoyl-[acp] + CO2 + Acyl-carrier protein (R04952, EC 2.3.1.179, 2.3.1.41). Catalysed by 3-oxoacyl-[acyl-carrier-protein] synthase I: fabB; 3-oxoacyl-[acyl-carrier-protein] synthase II: fabF, G3A50_04115, G3A50_04120.
6. 3-Oxohexanoyl-[acp] <=> (3R)-3-Hydroxyhexanoyl-[acyl-carrier protein]. (3R)-3-Hydroxyhexanoyl-[acyl-carrier protein] + NADP+ <=> 3-Oxohexanoyl-[acp] + NADPH + H+ (R04953, EC 1.1.1.100). Catalysed by 3-oxoacyl-[acyl-carrier protein] reductase: fabG, G3A50_03640, G3A50_04125, G3A50_04910, G3A50_07485, G3A50_13105, G3A50_19100, G3A50_21120.
7. (3R)-3-Hydroxyhexanoyl-[acyl-carrier protein] <=> trans-Hex-2-enoyl-[acp]. (3R)-3-Hydroxyhexanoyl-[acyl-carrier protein] <=> trans-Hex-2-enoyl-[acp] + H2O (R04954, EC 4.2.1.59). Catalysed by 3-hydroxyacyl-[acyl-carrier protein] dehydratase / trans-2-decenoyl-[acyl-carrier protein] isomerase: fabA; 3-hydroxyacyl-[acyl-carrier-protein] dehydratase: G3A50_04110, fabZ.
8. trans-Hex-2-enoyl-[acp] <=> Hexanoyl-[acp]. Hexanoyl-[acp] + NAD+ <=> trans-Hex-2-enoyl-[acp] + NADH + H+ (R04955, EC 1.3.1.9). Catalysed by enoyl-[acyl-carrier protein] reductase I: fabI. Alternatively: Hexanoyl-[acp] + NADP+ <=> trans-Hex-2-enoyl-[acp] + NADPH + H+ (R04956, EC 1.3.1.10). Catalysed by enoyl-[acyl-carrier protein] reductase I: fabI.
9. Hexanoyl-[acp] + Malonyl-[acyl-carrier protein] => 3-Oxooctanoyl-[acp]. Hexanoyl-[acp] + Malonyl-[acyl-carrier protein] <=> 3-Oxooctanoyl-[acp] + CO2 + Acyl-carrier protein (R04957, EC 2.3.1.179, 2.3.1.41). Catalysed by 3-oxoacyl-[acyl-carrier-protein] synthase I: fabB; 3-oxoacyl-[acyl-carrier-protein] synthase II: fabF, G3A50_04115, G3A50_04120.
10. 3-Oxooctanoyl-[acp] <=> (3R)-3-Hydroxyoctanoyl-[acyl-carrier protein]. (3R)-3-Hydroxyoctanoyl-[acyl-carrier protein] + NADP+ <=> 3-Oxooctanoyl-[acp] + NADPH + H+ (R04536, EC 1.1.1.100). Catalysed by 3-oxoacyl-[acyl-carrier protein] reductase: fabG, G3A50_03640, G3A50_04125, G3A50_04910, G3A50_07485, G3A50_13105, G3A50_19100, G3A50_21120.
11. (3R)-3-Hydroxyoctanoyl-[acyl-carrier protein] <=> trans-Oct-2-enoyl-[acp]. (3R)-3-Hydroxyoctanoyl-[acyl-carrier protein] <=> trans-Oct-2-enoyl-[acp] + H2O (R04537, EC 4.2.1.59). Catalysed by 3-hydroxyacyl-[acyl-carrier protein] dehydratase / trans-2-decenoyl-[acyl-carrier protein] isomerase: fabA; 3-hydroxyacyl-[acyl-carrier-protein] dehydratase: G3A50_04110, fabZ.
12. trans-Oct-2-enoyl-[acp] <=> Octanoyl-[acp]. Octanoyl-[acp] + NAD+ <=> trans-Oct-2-enoyl-[acp] + NADH + H+ (R04958, EC 1.3.1.9). Catalysed by enoyl-[acyl-carrier protein] reductase I: fabI. Alternatively: Octanoyl-[acp] + NADP+ <=> trans-Oct-2-enoyl-[acp] + NADPH + H+ (R04959, EC 1.3.1.10). Catalysed by enoyl-[acyl-carrier protein] reductase I: fabI.
13. Octanoyl-[acp] + Malonyl-[acyl-carrier protein] => 3-Oxodecanoyl-[acp]. Octanoyl-[acp] + Malonyl-[acyl-carrier protein] <=> 3-Oxodecanoyl-[acp] + CO2 + Acyl-carrier protein (R04960, EC 2.3.1.179, 2.3.1.41). Catalysed by 3-oxoacyl-[acyl-carrier-protein] synthase I: fabB; 3-oxoacyl-[acyl-carrier-protein] synthase II: fabF, G3A50_04115, G3A50_04120.
14. 3-Oxodecanoyl-[acp] <=> (3R)-3-Hydroxydecanoyl-[acyl-carrier protein]. (3R)-3-Hydroxydecanoyl-[acyl-carrier protein] + NADP+ <=> 3-Oxodecanoyl-[acp] + NADPH (R04534, EC 1.1.1.100). Catalysed by 3-oxoacyl-[acyl-carrier protein] reductase: fabG, G3A50_03640, G3A50_04125, G3A50_04910, G3A50_07485, G3A50_13105, G3A50_19100, G3A50_21120.
15. (3R)-3-Hydroxydecanoyl-[acyl-carrier protein] <=> trans-Dec-2-enoyl-[acp]. (3R)-3-Hydroxydecanoyl-[acyl-carrier protein] <=> trans-Dec-2-enoyl-[acp] + H2O (R04535, EC 4.2.1.59). Catalysed by 3-hydroxyacyl-[acyl-carrier protein] dehydratase / trans-2-decenoyl-[acyl-carrier protein] isomerase: fabA; 3-hydroxyacyl-[acyl-carrier-protein] dehydratase: G3A50_04110, fabZ.
16. trans-Dec-2-enoyl-[acp] <=> Decanoyl-[acp]. Decanoyl-[acp] + NAD+ <=> trans-Dec-2-enoyl-[acp] + NADH + H+ (R04961, EC 1.3.1.9). Catalysed by enoyl-[acyl-carrier protein] reductase I: fabI. Alternatively: Decanoyl-[acp] + NADP+ <=> trans-Dec-2-enoyl-[acp] + NADPH + H+ (R04962, EC 1.3.1.10). Catalysed by enoyl-[acyl-carrier protein] reductase I: fabI.
17. Decanoyl-[acp] + Malonyl-[acyl-carrier protein] => 3-Oxododecanoyl-[acp]. Decanoyl-[acp] + Malonyl-[acyl-carrier protein] <=> 3-Oxododecanoyl-[acp] + CO2 + Acyl-carrier protein (R04963, EC 2.3.1.179, 2.3.1.41). Catalysed by 3-oxoacyl-[acyl-carrier-protein] synthase I: fabB; 3-oxoacyl-[acyl-carrier-protein] synthase II: fabF, G3A50_04115, G3A50_04120.
18. 3-Oxododecanoyl-[acp] <=> (3R)-3-Hydroxydodecanoyl-[acyl-carrier protein]. (3R)-3-Hydroxydodecanoyl-[acyl-carrier protein] + NADP+ <=> 3-Oxododecanoyl-[acp] + NADPH + H+ (R04964, EC 1.1.1.100). Catalysed by 3-oxoacyl-[acyl-carrier protein] reductase: fabG, G3A50_03640, G3A50_04125, G3A50_04910, G3A50_07485, G3A50_13105, G3A50_19100, G3A50_21120.
19. (3R)-3-Hydroxydodecanoyl-[acyl-carrier protein] <=> trans-Dodec-2-enoyl-[acp]. (3R)-3-Hydroxydodecanoyl-[acyl-carrier protein] <=> trans-Dodec-2-enoyl-[acp] + H2O (R04965, EC 4.2.1.59). Catalysed by 3-hydroxyacyl-[acyl-carrier protein] dehydratase / trans-2-decenoyl-[acyl-carrier protein] isomerase: fabA; 3-hydroxyacyl-[acyl-carrier-protein] dehydratase: G3A50_04110, fabZ.
20. trans-Dodec-2-enoyl-[acp] <=> Dodecanoyl-[acyl-carrier protein]. Dodecanoyl-[acyl-carrier protein] + NAD+ <=> trans-Dodec-2-enoyl-[acp] + NADH + H+ (R04724, EC 1.3.1.9). Catalysed by enoyl-[acyl-carrier protein] reductase I: fabI. Alternatively: Dodecanoyl-[acyl-carrier protein] + NADP+ <=> trans-Dodec-2-enoyl-[acp] + NADPH + H+ (R04725, EC 1.3.1.10). Catalysed by enoyl-[acyl-carrier protein] reductase I: fabI.
21. Dodecanoyl-[acyl-carrier protein] + Malonyl-[acyl-carrier protein] => 3-Oxotetradecanoyl-[acp]. Dodecanoyl-[acyl-carrier protein] + Malonyl-[acyl-carrier protein] <=> 3-Oxotetradecanoyl-[acp] + CO2 + Acyl-carrier protein (R04726, EC 2.3.1.179, 2.3.1.41). Catalysed by 3-oxoacyl-[acyl-carrier-protein] synthase I: fabB; 3-oxoacyl-[acyl-carrier-protein] synthase II: fabF, G3A50_04115, G3A50_04120.
22. 3-Oxotetradecanoyl-[acp] <=> (3R)-3-Hydroxytetradecanoyl-[acyl-carrier protein]. (3R)-3-Hydroxytetradecanoyl-[acyl-carrier protein] + NADP+ <=> 3-Oxotetradecanoyl-[acp] + NADPH + H+ (R04566, EC 1.1.1.100). Catalysed by 3-oxoacyl-[acyl-carrier protein] reductase: fabG, G3A50_03640, G3A50_04125, G3A50_04910, G3A50_07485, G3A50_13105, G3A50_19100, G3A50_21120.
23. (3R)-3-Hydroxytetradecanoyl-[acyl-carrier protein] <=> trans-Tetradec-2-enoyl-[acp]. (3R)-3-Hydroxytetradecanoyl-[acyl-carrier protein] <=> trans-Tetradec-2-enoyl-[acp] + H2O (R04568, EC 4.2.1.59). Catalysed by 3-hydroxyacyl-[acyl-carrier protein] dehydratase / trans-2-decenoyl-[acyl-carrier protein] isomerase: fabA; 3-hydroxyacyl-[acyl-carrier-protein] dehydratase: G3A50_04110, fabZ.
24. trans-Tetradec-2-enoyl-[acp] <=> Tetradecanoyl-[acp]. Tetradecanoyl-[acp] + NAD+ <=> trans-Tetradec-2-enoyl-[acp] + NADH + H+ (R04966, EC 1.3.1.9). Catalysed by enoyl-[acyl-carrier protein] reductase I: fabI. Alternatively: Tetradecanoyl-[acp] + NADP+ <=> trans-Tetradec-2-enoyl-[acp] + NADPH + H+ (R04967, EC 1.3.1.10). Catalysed by enoyl-[acyl-carrier protein] reductase I: fabI.
25. Tetradecanoyl-[acp] + Malonyl-[acyl-carrier protein] => 3-Oxohexadecanoyl-[acp]. Tetradecanoyl-[acp] + Malonyl-[acyl-carrier protein] <=> 3-Oxohexadecanoyl-[acp] + CO2 + Acyl-carrier protein (R04968, EC 2.3.1.179, 2.3.1.41). Catalysed by 3-oxoacyl-[acyl-carrier-protein] synthase I: fabB; 3-oxoacyl-[acyl-carrier-protein] synthase II: fabF, G3A50_04115, G3A50_04120.
26. 3-Oxohexadecanoyl-[acp] <=> (3R)-3-Hydroxypalmitoyl-[acyl-carrier protein]. (3R)-3-Hydroxypalmitoyl-[acyl-carrier protein] + NADP+ <=> 3-Oxohexadecanoyl-[acp] + NADPH + H+ (R04543, EC 1.1.1.100). Catalysed by 3-oxoacyl-[acyl-carrier protein] reductase: fabG, G3A50_03640, G3A50_04125, G3A50_04910, G3A50_07485, G3A50_13105, G3A50_19100, G3A50_21120.
27. (3R)-3-Hydroxypalmitoyl-[acyl-carrier protein] <=> trans-Hexadec-2-enoyl-[acp]. (3R)-3-Hydroxypalmitoyl-[acyl-carrier protein] <=> trans-Hexadec-2-enoyl-[acp] + H2O (R04544, EC 4.2.1.59). Catalysed by 3-hydroxyacyl-[acyl-carrier protein] dehydratase / trans-2-decenoyl-[acyl-carrier protein] isomerase: fabA; 3-hydroxyacyl-[acyl-carrier-protein] dehydratase: G3A50_04110, fabZ.
28. trans-Hexadec-2-enoyl-[acp] <=> Hexadecanoyl-[acp]. Hexadecanoyl-[acp] + NAD+ <=> trans-Hexadec-2-enoyl-[acp] + NADH + H+ (R04969, EC 1.3.1.9). Catalysed by enoyl-[acyl-carrier protein] reductase I: fabI. Alternatively: Hexadecanoyl-[acp] + NADP+ <=> trans-Hexadec-2-enoyl-[acp] + NADPH + H+ (R04970, EC 1.3.1.10). Catalysed by enoyl-[acyl-carrier protein] reductase I: fabI.

Fatty acid biosynthesis, initiation (module M00082, complete in this genome):
1. Acetyl-CoA <=> Malonyl-CoA. ATP + Acetyl-CoA + HCO3- <=> ADP + Orthophosphate + Malonyl-CoA (R00742, EC 6.4.1.2). Catalysed by acetyl-CoA carboxylase, biotin carboxylase subunit: accC (G3A50_01290); acetyl-CoA carboxylase carboxyl transferase subunit alpha: G3A50_05665; acetyl-CoA carboxylase carboxyl transferase subunit beta: G3A50_09500; acetyl-CoA carboxylase biotin carboxyl carrier protein: accB (G3A50_01285).
2. Malonyl-CoA => Malonyl-[acyl-carrier protein]. Malonyl-CoA + Acyl-carrier protein <=> CoA + Malonyl-[acyl-carrier protein] (R01626, EC 2.3.1.39). Catalysed by [acyl-carrier-protein] S-malonyltransferase: fabD (G3A50_01520), G3A50_04075.
3. From the substrate of step 1: Acetyl-CoA => Acetyl-[acyl-carrier protein]. Reaction R01624. No gene is listed for this step.
4. Acetyl-[acyl-carrier protein] + Malonyl-[acyl-carrier protein] => Acetoacetyl-[acp]. Reaction R04355 (fabB, fabF, G3A50_04115, G3A50_04120), as in step 1 of module M00083.
Alternative to steps 3-4: Acetyl-CoA + Malonyl-[acyl-carrier protein] => Acetoacetyl-[acp]. Acetyl-CoA + Malonyl-[acyl-carrier protein] <=> Acetoacetyl-[acp] + CoA + CO2 (R10707, EC 2.3.1.180). Catalysed by 3-oxoacyl-[acyl-carrier-protein] synthase III: G3A50_20795.

Further reactions:
Acyl-[acyl-carrier protein] + Malonyl-[acyl-carrier protein] => 3-Oxoacyl-[acyl-carrier protein]. Acyl-[acyl-carrier protein] + Malonyl-[acyl-carrier protein] <=> 3-Oxoacyl-[acyl-carrier protein] + CO2 + Acyl-carrier protein (R02768, EC 2.3.1.179, 2.3.1.41). Catalysed by 3-oxoacyl-[acyl-carrier-protein] synthase I: fabB; 3-oxoacyl-[acyl-carrier-protein] synthase II: fabF, G3A50_04115, G3A50_04120.
3-Oxoacyl-[acyl-carrier protein] <=> (3R)-3-Hydroxyacyl-[acyl-carrier protein]. (3R)-3-Hydroxyacyl-[acyl-carrier protein] + NADP+ <=> 3-Oxoacyl-[acyl-carrier protein] + NADPH + H+ (R02767, EC 1.1.1.100). Catalysed by 3-oxoacyl-[acyl-carrier protein] reductase: fabG, G3A50_03640, G3A50_04125, G3A50_04910, G3A50_07485, G3A50_13105, G3A50_19100, G3A50_21120.
(3R)-3-Hydroxyacyl-[acyl-carrier protein] <=> trans-2,3-Dehydroacyl-[acyl-carrier protein]. (3R)-3-Hydroxyacyl-[acyl-carrier protein] <=> trans-2,3-Dehydroacyl-[acyl-carrier protein] + H2O (R10208, EC 4.2.1.59). Catalysed by 3-hydroxyacyl-[acyl-carrier protein] dehydratase / trans-2-decenoyl-[acyl-carrier protein] isomerase: fabA; 3-hydroxyacyl-[acyl-carrier-protein] dehydratase: G3A50_04110, fabZ.
trans-2,3-Dehydroacyl-[acyl-carrier protein] <=> Acyl-[acyl-carrier protein]. Acyl-[acyl-carrier protein] + NAD+ <=> trans-2,3-Dehydroacyl-[acyl-carrier protein] + NADH + H+ (R01403, EC 1.3.1.9). Catalysed by enoyl-[acyl-carrier protein] reductase I: fabI.
trans-2,3-Dehydroacyl-[acyl-carrier protein] <=> Acyl-[acyl-carrier protein]. Acyl-[acyl-carrier protein] + NADP+ <=> trans-2,3-Dehydroacyl-[acyl-carrier protein] + NADPH + H+ (R01404, EC 1.3.1.10). Catalysed by enoyl-[acyl-carrier protein] reductase I: fabI.
Hexadecanoyl-[acp] + Malonyl-[acyl-carrier protein] => 3-Oxostearoyl-[acp]. Hexadecanoyl-[acp] + Malonyl-[acyl-carrier protein] <=> 3-Oxostearoyl-[acp] + Acyl-carrier protein + CO2 (R07762, EC 2.3.1.179, 2.3.1.41). Catalysed by 3-oxoacyl-[acyl-carrier-protein] synthase I: fabB; 3-oxoacyl-[acyl-carrier-protein] synthase II: fabF, G3A50_04115, G3A50_04120.
3-Oxostearoyl-[acp] <=> (3R)-3-Hydroxyoctadecanoyl-[acyl-carrier protein]. 3-Oxostearoyl-[acp] + NADPH + H+ <=> (3R)-3-Hydroxyoctadecanoyl-[acyl-carrier protein] + NADP+ (R07763, EC 1.1.1.100). Catalysed by 3-oxoacyl-[acyl-carrier protein] reductase: fabG, G3A50_03640, G3A50_04125, G3A50_04910, G3A50_07485, G3A50_13105, G3A50_19100, G3A50_21120.
(3R)-3-Hydroxyoctadecanoyl-[acyl-carrier protein] <=> (2E)-Octadecenoyl-[acp]. (3R)-3-Hydroxyoctadecanoyl-[acyl-carrier protein] <=> (2E)-Octadecenoyl-[acp] + H2O (R07764, EC 2.3.1.-, 4.2.1.-). Catalysed by 3-hydroxyacyl-[acyl-carrier-protein] dehydratase: G3A50_04110, fabZ.
(2E)-Octadecenoyl-[acp] <=> Octadecanoyl-[acyl-carrier protein]. (2E)-Octadecenoyl-[acp] + NADH + H+ <=> Octadecanoyl-[acyl-carrier protein] + NAD+ (R07765, EC 1.3.1.9). Catalysed by enoyl-[acyl-carrier protein] reductase I: fabI.
trans-Dec-2-enoyl-[acp] <=> cis-Dec-3-enoyl-[acp] (R07639, EC 5.3.3.14). Catalysed by 3-hydroxyacyl-[acyl-carrier protein] dehydratase / trans-2-decenoyl-[acyl-carrier protein] isomerase: fabA.

Other genes on the map:
G3A50_01510: acyl carrier protein [K02078]
G3A50_15360: acyl carrier protein [K02078]
G3A50_16705: acyl carrier protein [K02078]

Modules complete in this genome:
Fatty acid biosynthesis, initiation (M00082)
Fatty acid biosynthesis, elongation (M00083)
